A KEGG organism pathway
Organism: Chitinophaga agri (Prokaryotes > Bacteria > Bacteroidota > Chitinophaga)
Derived from the reference map by orthology, which does not show that the pathway is active here.

Interactions and regulation (reference wiring, genes placed by orthology)
* GWR21_16930 [iscS]/GWR21_24640 [iscS] activates GWR21_19425 [TST].
* GWR21_16930 [iscS]/GWR21_24640 [iscS] activates GWR21_14585 [moeZR]/GWR21_16855 [moeZR].
* GWR21_16835 [MOCS2B] binds moaD.

Genes
* GWR21_16930: IscS subfamily cysteine desulfurase [K04487; EC 2.8.1.7]
* GWR21_24640: cysteine desulfurase [K04487; EC 2.8.1.7]
* GWR21_19425: sulfurtransferase [K01011; EC 2.8.1.1, 2.8.1.2]
* mnmA (GWR21_13525): tRNA 2-thiouridine(34) synthase MnmA [K00566; EC 2.8.1.13]
* moaD (GWR21_16840): molybdopterin converting factor subunit 1 [K21232]
* GWR21_16835: molybdenum cofactor biosynthesis protein MoaE [K03635; EC 2.8.1.12]
* moaA (GWR21_02915): GTP 3',8-cyclase MoaA [K03639; EC 4.1.99.22]
* GWR21_14585: HesA/MoeB/ThiF family protein [K21147; EC 2.7.7.80, 2.7.7.-, 2.8.1.11, 2.8.1.-]
* GWR21_16855: thiamine biosynthesis protein ThiF [K21147; EC 2.7.7.80, 2.7.7.-, 2.8.1.11, 2.8.1.-]
* moaC (GWR21_16805): cyclic pyranopterin monophosphate synthase MoaC [K03637; EC 4.6.1.17]
* thiS (GWR21_18730): sulfur carrier protein ThiS [K03154]

The pathway described above: Sulfur relay system - Chitinophaga agri
KEGG pathway chih04122
Class: Genetic Information Processing > Folding, sorting and degradation
